Propanoate degradation in Psychrobacillus soli

Class: Organic acid metabolism. Proteins placed by automatic annotation (unreviewed entries).

Member: methylisocitrate lyase (EC 4.1.3.30). Genes: prpB (FG383_01035, A0A544TM37)
  (2S,3R)-3-hydroxybutane-1,2,3-tricarboxylate = pyruvate + succinate [RHEA:16809]
